# IGDCC4
Organism: Equus caballus

Ligands in cell-cell communication lists:
1. WFIKKN2: listed by ConnectomeDB2025; inferred from the human pair; PMID 32822567, 37398498